Nutrient uptake > nitrogen assimilation > glutamate deamination
Davidia involucrata, MapMan bin assignment (PLAZA 5.0)

Identifier: 25.1.5
Parent bin: Nutrient uptake > nitrogen assimilation
Child terms with annotated genes: Nutrient uptake > nitrogen assimilation > glutamate deamination > glutamate dehydrogenase (6)

Nutrient uptake > nitrogen assimilation > glutamate deamination > glutamate dehydrogenase (6):
Dinv14578 Dinv16895 Dinv30399 Dinv34532 Dinv37015 Dinv37933
